MapMan bin: Redox homeostasis > thiol-based redox regulation > thioredoxin reductase activities
Species: Lupinus albus
Database: MapMan bin assignment (PLAZA 5.0)
Identifier: 10.4.1
Parent bin: Redox homeostasis > thiol-based redox regulation
Child terms with annotated genes: Redox homeostasis > thiol-based redox regulation > thioredoxin reductase activities > NADPH-dependent thioredoxin reductase (5); Redox homeostasis > thiol-based redox regulation > thioredoxin reductase activities > ferredoxin-dependent thioredoxin reductase (FTR) complex (3)

Redox homeostasis > thiol-based redox regulation > thioredoxin reductase activities > NADPH-dependent thioredoxin reductase (5):
Lalb_Chr05g0229491, Lalb_Chr09g0324861, Lalb_Chr16g0380211, Lalb_Chr20g0110561, Lalb_Chr25g0287171

Redox homeostasis > thiol-based redox regulation > thioredoxin reductase activities > ferredoxin-dependent thioredoxin reductase (FTR) complex (3):
Lalb_Chr21g0319261, Lalb_Chr06g0176451, Lalb_Chr02g0159811
